A KEGG organism pathway
Organism: Vibrio chaetopteri (Prokaryotes > Bacteria > other Gammaproteobacteria > Vibrio)
Projected from a reference pathway through KEGG orthologs, so not all of it need apply to this organism.

[Reactions]
* 3-Hydroxy-3-(4-methylpent-3-en-1-yl)glutaryl-CoA => 7-Methyl-3-oxo-6-octenoyl-CoA. 3-Hydroxy-3-(4-methylpent-3-en-1-yl)glutaryl-CoA <=> 7-Methyl-3-oxo-6-octenoyl-CoA + Acetate (R08090, EC 4.1.3.4). Catalysed by hydroxymethylglutaryl-CoA lyase: PG915_22365.
* 7-Methyl-3-oxo-6-octenoyl-CoA => 5-Methylhex-4-enoyl-CoA. 7-Methyl-3-oxo-6-octenoyl-CoA + CoA <=> 5-Methylhex-4-enoyl-CoA + Acetyl-CoA (R08091, EC 2.3.1.16). Catalysed by acetyl-CoA acyltransferase: fadA (PG915_00645), fadI (PG915_11840).
* (2E)-5-Methylhexa-2,4-dienoyl-CoA => 3-Hydroxy-5-methylhex-4-enoyl-CoA. (2E)-5-Methylhexa-2,4-dienoyl-CoA + H2O <=> 3-Hydroxy-5-methylhex-4-enoyl-CoA (R08093, EC 4.2.1.17). Catalysed by 3-hydroxyacyl-CoA dehydrogenase / enoyl-CoA hydratase / 3-hydroxybutyryl-CoA epimerase: fadJ (PG915_11835); 3-hydroxyacyl-CoA dehydrogenase / enoyl-CoA hydratase / 3-hydroxybutyryl-CoA epimerase / enoyl-CoA isomerase: fadB (PG915_00640).
* 3-Hydroxy-5-methylhex-4-enoyl-CoA => 5-Methyl-3-oxo-4-hexenoyl-CoA. 3-Hydroxy-5-methylhex-4-enoyl-CoA + NAD+ <=> 5-Methyl-3-oxo-4-hexenoyl-CoA + NADH + H+ (R08094, EC 1.1.1.35). Catalysed by 3-hydroxyacyl-CoA dehydrogenase / enoyl-CoA hydratase / 3-hydroxybutyryl-CoA epimerase: fadJ; 3-hydroxyacyl-CoA dehydrogenase / enoyl-CoA hydratase / 3-hydroxybutyryl-CoA epimerase / enoyl-CoA isomerase: fadB.
* 5-Methyl-3-oxo-4-hexenoyl-CoA => 3-Methylcrotonyl-CoA. 5-Methyl-3-oxo-4-hexenoyl-CoA + CoA <=> 3-Methylcrotonyl-CoA + Acetyl-CoA (R08095, EC 2.3.1.16). Catalysed by acetyl-CoA acyltransferase: fadA, fadI.
* cis-2-Methyl-5-isopropylhexa-2,5-dienoyl-CoA => 3-Hydroxy-2,6-dimethyl-5-methylene-heptanoyl-CoA. cis-2-Methyl-5-isopropylhexa-2,5-dienoyl-CoA + H2O <=> 3-Hydroxy-2,6-dimethyl-5-methylene-heptanoyl-CoA (R06411, EC 4.2.1.17). Catalysed by 3-hydroxyacyl-CoA dehydrogenase / enoyl-CoA hydratase / 3-hydroxybutyryl-CoA epimerase: fadJ; 3-hydroxyacyl-CoA dehydrogenase / enoyl-CoA hydratase / 3-hydroxybutyryl-CoA epimerase / enoyl-CoA isomerase: fadB.
* trans-2-Methyl-5-isopropylhexa-2,5-dienoyl-CoA => 3-Hydroxy-2,6-dimethyl-5-methylene-heptanoyl-CoA. trans-2-Methyl-5-isopropylhexa-2,5-dienoyl-CoA + H2O <=> 3-Hydroxy-2,6-dimethyl-5-methylene-heptanoyl-CoA (R06412, EC 4.2.1.17). Catalysed by 3-hydroxyacyl-CoA dehydrogenase / enoyl-CoA hydratase / 3-hydroxybutyryl-CoA epimerase: fadJ; 3-hydroxyacyl-CoA dehydrogenase / enoyl-CoA hydratase / 3-hydroxybutyryl-CoA epimerase / enoyl-CoA isomerase: fadB.

The pathway described above: Pinene, camphor and geraniol degradation - Vibrio chaetopteri
KEGG pathway vck00907
Class: Metabolism > Metabolism of terpenoids and polyketides
